Organism: Aegilops tauschii
Source: MapMan bin assignment (PLAZA 5.0)

Genes assigned to this bin (20):
AET1Gv20345600, AET2Gv20155300, AET2Gv20155400, AET2Gv20645000, AET2Gv20645100, AET2Gv20842600, AET2Gv20843900, AET2Gv20867900, AET2Gv20945000, AET2Gv21069200, AET2Gv21215600, AET3Gv20787600, AET6Gv20109300, AET6Gv20110000, AET6Gv20610100, AET6Gv20610400, AET6Gv20627900, AET6Gv20628100, AET6Gv20628200, AET7Gv21018100

MapMan bin: Solute transport > carrier-mediated transport > OPT family > iron chelator transporter (YSL)
Identifier: 24.2.10.1
Parent bin: Solute transport > carrier-mediated transport > OPT family
